GMP biosynthesis in Micromonospora rhizosphaerae

Class: Purine metabolism. Proteins placed by automatic annotation (unreviewed entries).

Sub-pathway: GMP from XMP (L-Gln route)
Step 1 of 1: GMP synthase (glutamine-hydrolyzing) (EC 6.3.5.2). Genes: guaA (GA0070624_6803, A0A1C6TJF7)
  XMP + L-glutamine + ATP + H2O = GMP + L-glutamate + AMP + diphosphate + 2 H(+) [RHEA:11680]
